AMP biosynthesis via de novo pathway in Thermosulfurimonas marina

Class: Purine metabolism. Proteins placed by automatic annotation (unreviewed entries).

Sub-pathway: AMP from IMP
Step 1 of 2: adenylosuccinate synthase (EC 6.3.4.4). Genes: purA (FVE67_01050, A0A6H1WQI7)
  IMP + L-aspartate + GTP = N(6)-(1,2-dicarboxyethyl)-AMP + GDP + phosphate + 2 H(+) [RHEA:15753]
Step 2 of 2: adenylosuccinate lyase (EC 4.3.2.2). Genes: FVE67_00705 (A0A6H1WQH9)
  (2S)-2-[5-amino-1-(5-phospho-beta-D-ribosyl)imidazole-4-carboxamido]succinate = 5-amino-1-(5-phospho-beta-D-ribosyl)imidazole-4-carboxamide + fumarate [RHEA:23920]
  N(6)-(1,2-dicarboxyethyl)-AMP = fumarate + AMP [RHEA:16853]
